Pathway: Mycolic acid biosynthesis - Desulfobacca acetoxidans
KEGG pathway dao00074
Organism: Desulfobacca acetoxidans (Prokaryotes > Bacteria > Thermodesulfobacteriota > Desulfobacca)
The steps and any description are KEGG's general ones. This genome's genes are matched to them by orthology.
Only part of this genome's gene assignments is listed here.
Class: Metabolism > Lipid metabolism

Reactions
* Malonyl-CoA + Acyl-carrier protein => Malonyl-[acyl-carrier protein]. Malonyl-CoA + Acyl-carrier protein <=> CoA + Malonyl-[acyl-carrier protein] (R01626, EC 2.3.1.39). Catalysed by [acyl-carrier-protein] S-malonyltransferase: Desac_0016.
* Apo-[acyl-carrier protein] => Acyl-carrier protein. CoA + Apo-[acyl-carrier protein] <=> Adenosine 3',5'-bisphosphate + Acyl-carrier protein (R01625, EC 2.7.8.7). Catalysed by holo-[acyl-carrier protein] synthase: Desac_2349.
